Tryptophan metabolism - Nematostella vectensis (starlet sea anemone)
KEGG pathway nve00380
Organism: Nematostella vectensis (starlet sea anemone) (Eukaryotes > Animals > other Eumetazoa > Cnidarians)
Derived from the reference map by orthology, which does not show that the pathway is active here.
Class: Metabolism > Amino acid metabolism

## Tryptophan metabolism, tryptophan => kynurenine => 2-aminomuconate (module M00038, complete in this genome)
Step 1: L-Tryptophan => L-Formylkynurenine. L-Tryptophan + Oxygen <=> L-Formylkynurenine (R00678, EC 1.13.11.11, 1.13.11.52). Catalysed by tryptophan 2,3-dioxygenase: 5521889; indoleamine 2,3-dioxygenase: 5509616.
Step 2: L-Formylkynurenine => L-Kynurenine. L-Formylkynurenine + H2O <=> Formate + L-Kynurenine (R01959, EC 3.5.1.9). Catalysed by arylformamidase: 5515384.
Step 3: L-Kynurenine => 3-Hydroxy-L-kynurenine. L-Kynurenine + Oxygen + NADPH + H+ <=> 3-Hydroxy-L-kynurenine + NADP+ + H2O (R01960, EC 1.14.13.9). Catalysed by kynurenine 3-monooxygenase: 5515907, 5517226, 5517230.
Step 4: 3-Hydroxy-L-kynurenine => 3-Hydroxyanthranilate. 3-Hydroxy-L-kynurenine + H2O <=> 3-Hydroxyanthranilate + L-Alanine (R02668, EC 3.7.1.3). Catalysed by kynureninase: 5510175.
Step 5: 3-Hydroxyanthranilate => 2-Amino-3-carboxymuconate semialdehyde. 3-Hydroxyanthranilate + Oxygen <=> 2-Amino-3-carboxymuconate semialdehyde (R02665, EC 1.13.11.6). Catalysed by 3-hydroxyanthranilate 3,4-dioxygenase: 5520803.
Step 6: 2-Amino-3-carboxymuconate semialdehyde => 2-Aminomuconate semialdehyde. 2-Amino-3-carboxymuconate semialdehyde <=> 2-Aminomuconate semialdehyde + CO2 (R04323, EC 4.1.1.45). Catalysed by aminocarboxymuconate-semialdehyde decarboxylase: 5505675.
Step 7: 2-Aminomuconate semialdehyde => 2-Aminomuconate. 2-Aminomuconate semialdehyde + NAD+ + H2O <=> 2-Aminomuconate + H+ + NADH (R03889, EC 1.2.1.32). Catalysed by aminomuconate-semialdehyde dehydrogenase: 5518449.

## Melatonin biosynthesis, animals, tryptophan => serotonin => melatonin (module M00037, partly present)
Step 1: L-Tryptophan => 5-Hydroxy-L-tryptophan. Reaction R01814. No gene is listed for this step.
Step 2: 5-Hydroxy-L-tryptophan => Serotonin. 5-Hydroxy-L-tryptophan <=> Serotonin + CO2 (R02701, EC 4.1.1.28). Catalysed by aromatic-L-amino-acid/L-tryptophan decarboxylase: 5515304, 5515329.
Step 3: Serotonin => N-Acetylserotonin. Reaction R02911. No gene is listed for this step.
Step 4: N-Acetylserotonin => Melatonin. S-Adenosyl-L-methionine + N-Acetylserotonin <=> S-Adenosyl-L-homocysteine + Melatonin (R03130, EC 2.1.1.4). Catalysed by acetylserotonin O-methyltransferase: 5498266, 5506515, 5506520, 5514889, 5519567, 5520388.

## Further reactions
L-Tryptophan => Tryptamine. L-Tryptophan <=> Tryptamine + CO2 (R00685, EC 4.1.1.105, 4.1.1.28). Catalysed by aromatic-L-amino-acid/L-tryptophan decarboxylase: 5515304, 5515329.
3-Hydroxyanthranilate => Cinnavalininate. 2 3-Hydroxyanthranilate + 4 Oxygen <=> Cinnavalininate + 2 Superoxide + 2 Hydrogen peroxide + 2 H+ (R02670, EC 1.11.1.6). Catalysed by catalase: 5513487.
Indole-3-acetaldehyde => Indole-3-acetate. Indole-3-acetaldehyde + NAD+ + H2O <=> Indole-3-acetate + NADH + H+ (R02678, EC 1.2.1.3). Catalysed by aldehyde dehydrogenase (NAD+): 5509040, 5509874, 5519935; aldehyde dehydrogenase family 9 member A1: 5497838, 5505711; aldehyde dehydrogenase family 7 member A1: 5502556.
(Indol-3-yl)acetamide => Indole-3-acetate. (Indol-3-yl)acetamide + H2O <=> Indole-3-acetate + Ammonia (R03096, EC 3.5.1.4). Catalysed by amidase: 5509819, 5509820, 5515738.
L-Formylkynurenine => Formylanthranilate. L-Formylkynurenine + H2O <=> Formylanthranilate + L-Alanine (R03936, EC 3.7.1.3). Catalysed by kynureninase: 5510175.
Formylanthranilate => Anthranilate. Formylanthranilate + H2O <=> Formate + Anthranilate (R00988, EC 3.5.1.9). Catalysed by arylformamidase: 5515384.
L-Kynurenine => Anthranilate. L-Kynurenine + H2O <=> Anthranilate + L-Alanine (R00987, EC 3.7.1.3). Catalysed by kynureninase: 5510175.
L-Kynurenine => 4-(2-Aminophenyl)-2,4-dioxobutanoate. L-Kynurenine + 2-Oxoglutarate <=> 4-(2-Aminophenyl)-2,4-dioxobutanoate + L-Glutamate (R01956, EC 2.6.1.7). Catalysed by kynurenine---oxoglutarate transaminase / cysteine-S-conjugate beta-lyase / glutamine---phenylpyruvate transaminase: 5505352.
3-Hydroxy-L-kynurenine => 4-(2-Amino-3-hydroxyphenyl)-2,4-dioxobutanoate. 3-Hydroxy-L-kynurenine + 2-Oxoglutarate <=> 4-(2-Amino-3-hydroxyphenyl)-2,4-dioxobutanoate + L-Glutamate (R04171, EC 2.6.1.7). Catalysed by kynurenine---oxoglutarate transaminase / cysteine-S-conjugate beta-lyase / glutamine---phenylpyruvate transaminase: 5505352.
3-Hydroxykynurenamine => 4,8-Dihydroxyquinoline. 3-Hydroxykynurenamine + Oxygen <=> 4,8-Dihydroxyquinoline + Ammonia + Hydrogen peroxide (R04907, EC 1.4.3.4). Catalysed by monoamine oxidase: 5502501, 5512222.
2-Oxoadipate => Glutaryl-CoA. 2-Oxoadipate + CoA + NAD+ <=> Glutaryl-CoA + CO2 + NADH + H+ (R01933, EC 1.2.1.-). Catalysed by dihydrolipoyl dehydrogenase: 5522075; 2-oxoglutarate dehydrogenase E2 component (dihydrolipoamide succinyltransferase): 5520689; 2-oxoadipate dehydrogenase E1 component: 5514893.
Glutaryl-CoA => Crotonoyl-CoA. Glutaryl-CoA + Electron-transferring flavoprotein <=> Crotonoyl-CoA + Reduced electron-transferring flavoprotein + CO2 (R02488, EC 1.3.8.6). Catalysed by glutaryl-CoA dehydrogenase: 5520378.
Crotonoyl-CoA => (S)-3-Hydroxybutanoyl-CoA. (S)-3-Hydroxybutanoyl-CoA <=> Crotonoyl-CoA + H2O (R03026, EC 4.2.1.17). Catalysed by enoyl-CoA hydratase: 5511716; enoyl-CoA hydratase / long-chain 3-hydroxyacyl-CoA dehydrogenase: 5499345, 5509237.
(S)-3-Hydroxybutanoyl-CoA => Acetoacetyl-CoA. (S)-3-Hydroxybutanoyl-CoA + NAD+ <=> Acetoacetyl-CoA + NADH + H+ (R01975, EC 1.1.1.35). Catalysed by 3-hydroxyacyl-CoA dehydrogenase: 5518441.
Acetoacetyl-CoA => Acetyl-CoA. 2 Acetyl-CoA <=> CoA + Acetoacetyl-CoA (R00238, EC 2.3.1.9). Catalysed by acetyl-CoA C-acetyltransferase: 5509894, 5509895, 5518837.
5-Hydroxy-L-tryptophan => 5-Hydroxy-N-formylkynurenine. 5-Hydroxy-L-tryptophan + Oxygen <=> 5-Hydroxy-N-formylkynurenine (R02702, EC 1.13.11.52). Catalysed by indoleamine 2,3-dioxygenase: 5509616.
5-Hydroxy-N-formylkynurenine => 5-Hydroxykynurenine. 5-Hydroxy-N-formylkynurenine + H2O <=> 5-Hydroxykynurenine + Formate (R04911, EC 3.5.1.9). Catalysed by arylformamidase: 5515384.
5-Hydroxykynurenine => 5-Hydroxykynurenamine. 5-Hydroxykynurenamine + CO2 <=> 5-Hydroxykynurenine (R04909, EC 4.1.1.28). Catalysed by aromatic-L-amino-acid/L-tryptophan decarboxylase: 5515304, 5515329.
5-Hydroxykynurenamine => 4,6-Dihydroxyquinoline. 5-Hydroxykynurenamine + H2O + Oxygen <=> 4,6-Dihydroxyquinoline + Ammonia + Hydrogen peroxide + H2O (R04908, EC 1.4.3.4). Catalysed by monoamine oxidase: 5502501, 5512222.
Serotonin => 5-Hydroxyindoleacetaldehyde. Serotonin + H2O + Oxygen <=> 5-Hydroxyindoleacetaldehyde + Ammonia + Hydrogen peroxide (R02908, EC 1.4.3.4). Catalysed by monoamine oxidase: 5502501, 5512222.
5-Hydroxyindoleacetaldehyde => 5-Hydroxyindoleacetate. 5-Hydroxyindoleacetaldehyde + NAD+ + H2O <=> 5-Hydroxyindoleacetate + H+ + NADH (R04903, EC 1.2.1.3). Catalysed by aldehyde dehydrogenase (NAD+): 5509040, 5509874, 5519935; aldehyde dehydrogenase family 9 member A1: 5497838, 5505711; aldehyde dehydrogenase family 7 member A1: 5502556.
5-Hydroxyindoleacetate => 5-Methoxyindoleacetate. S-Adenosyl-L-methionine + 5-Hydroxyindoleacetate <=> S-Adenosyl-L-homocysteine + 5-Methoxyindoleacetate (R04905, EC 2.1.1.4). Catalysed by acetylserotonin O-methyltransferase: 5498266, 5506515, 5506520, 5514889, 5519567, 5520388.
Serotonin => Formyl-5-hydroxykynurenamine. Serotonin + Oxygen <=> Formyl-5-hydroxykynurenamine (R02909, EC 1.13.11.52). Catalysed by indoleamine 2,3-dioxygenase: 5509616.
Melatonin => Formyl-N-acetyl-5-methoxykynurenamine. Melatonin + Oxygen <=> Formyl-N-acetyl-5-methoxykynurenamine (R03628, EC 1.13.11.52). Catalysed by indoleamine 2,3-dioxygenase: 5509616.
Tryptamine => Indole-3-acetaldehyde. Tryptamine + H2O + Oxygen <=> Indole-3-acetaldehyde + Ammonia + Hydrogen peroxide (R02173, EC 1.4.3.22, 1.4.3.4). Catalysed by monoamine oxidase: 5502501, 5512222; diamine oxidase: 116612167, 116614151, 5506426, 5506432, 5512395.

## Other genes on the map
5516387: amine oxidase [flavin-containing]
5521714: probable flavin-containing monoamine oxidase

## Modules complete in this genome
Tryptophan metabolism, tryptophan => kynurenine => 2-aminomuconate (M00038)
NAD biosynthesis, tryptophan => quinolinate => NAD (M00912)
